Gut microbiome atlas model msp_1353: Starch and sucrose metabolism
Organism: unclassified Clostridium (metagenomic species pangenome msp_1353)
16 reactions.
The model file names no subsystems; reactions are grouped by the subsystem or pathway that their identifiers have in BiGG, VMH, KEGG or MetaCyc, so a group may be only a fragment of its pathway.

1. beta-D-Glucoside glucohydrolase (rxn00020), EC 3.2.1.21
   H2O + CELB => 2 beta-D-Glucose  (cytosol)

2. 1,4-beta-D-Glucan glucohydrolase (rxn00222), EC 3.2.1.74, 3.2.1.21
   H2O + CELB => 2 D-Glucose  (cytosol)

3. Cellobiose:orthophosphate alpha-D-glucosyltransferase (rxn00698), EC 2.4.1.20
   Phosphate + H+ + CELB <=> D-Glucose + Glucose-1-phosphate  (cytosol)

4. Amylomaltase (maltotriose) (rxn08126), EC 2.4.1.25
   Maltose + Amylotriose <=> D-Glucose + Maltotetraose  (cytosol)

5. Amylomaltase (maltotetraose) (rxn08127), EC 2.4.1.25
   Maltose + Maltotetraose <=> D-Glucose + Maltopentaose  (cytosol)

6. Amylomaltase (maltopentaose) (rxn08128), EC 2.4.1.25
   Maltose + Maltopentaose <=> D-Glucose + Maltohexaose  (cytosol)

7. ATP:alpha-D-glucose-1-phosphate adenyltransferase (rxn00695), EC 2.7.7.27
   ATP + Glucose-1-phosphate <=> PPi + ADPglucose  (cytosol)

8. 1,4-alpha-D-Glucan:orthophosphate alpha-D-glucosyltransferase (rxn06096), EC 2.4.1.1
   Phosphate + H+ + Starch <=> Glucose-1-phosphate + Amylose  (cytosol)

9. UDP-D-glucuronate carboxy-lyase (rxn01007), EC 4.1.1.35
   H+ + UDPglucuronate <=> CO2 + UDP-xylose  (cytosol)

10. Protein-N(pai)-phosphohistidine:sugar N(pai)-phosphotransferase (rxn05899), EC 2.7.1.69
   H+ + Sucrose + Protein N-pros-phosphohistidine => 6-Phosphosucrose + Protein histidine  (cytosol)

11. Sucrose 6-phosphate fructohydrolase (rxn02760), EC 3.2.1.26
   H2O + 6-Phosphosucrose => D-glucose-6-phosphate + D-Fructose  (cytosol)

12. Cyclomaltodextrin dextrin-hydrolase (decyclizing) (rxn06316), EC 3.2.1.54
   H2O + Cyclomaltodextrin => Maltodextrin  (cytosol)

13. D-Glucoside glucohydrolase (rxn06403), EC 3.2.1.21
   H2O + D-Glucoside => D-Glucose + ROH  (cytosol)

14. rxn11965, EC 2.7.1.69
   H+ + TRHL + Protein N-pros-phosphohistidine => Trehalose 6-phosphate + Protein histidine  (cytosol)

15. 1,4-alpha-D-Glucan maltohydrolase (rxn06097), EC 3.2.1.2
   Starch => 4 D-Glucose + Maltose  (cytosol)

16. alpha-D-Glucoside glucohydrolase (rxn00022), EC 3.2.1.20
   H2O + Maltose => 2 D-Glucose  (cytosol)